Hydrogen sulfide biosynthesis in Paenirhodobacter ferrireducens

Class: Sulfur metabolism. Proteins placed by automatic annotation (unreviewed entries).

Sub-pathway: sulfite from sulfate
Step 1 of 3: sulfate adenylyltransferase (EC 2.7.7.4); adenylyl-sulfate kinase (EC 2.7.1.25). Genes: cysC (EOW65_02730, A0A443LRM4)
  sulfate + ATP + H(+) = adenosine 5'-phosphosulfate + diphosphate [RHEA:18133]
  adenosine 5'-phosphosulfate + ATP = 3'-phosphoadenylyl sulfate + ADP + H(+) [RHEA:24152]
